Urea cycle in Eggerthella lenta RC46F
Subsystem of AGORA2 Eggerthella lenta RC46F, a genome-scale metabolic model of Eggerthella lenta RC46F, version 2.01. It holds 6 reactions and 18 genes.

- Acetyl-CoA + L-glutamate => N-acetyl-L-glutamate(2-) + Coenzyme A + proton in the cytosol. N-acetylglutamate synthase (EC 2.3.1.1), encoded by Eggerthella_lenta_RC46F.CDS.23_CDS or Eggerthella_lenta_RC46F.CDS.23 or Eggerthella_lenta_RC46F.CDS.650 or Eggerthella_lenta_RC46F.CDS.650_CDS.
- 2-acetamido-5-oxopentanoate + Nicotinamide adenine dinucleotide phosphate + hydrogenphosphate <=> N-acetyl-L-gamma-glutamyl phosphate(3-) + proton + Nicotinamide adenine dinucleotide phosphate - reduced in the cytosol. N-acetyl-g-glutamyl-phosphate reductase (EC 1.2.1.38), encoded by Eggerthella_lenta_RC46F.CDS.24 or Eggerthella_lenta_RC46F.CDS.24_CDS.
- L-Glutamate 5-semialdehyde => 1-Pyrroline-5-carboxylate + Water + proton in the cytosol. L-Glutamate 5-Semialdehyde Dehydratase (Spontaneous), no gene assigned.
- L-arginine + Glycine <=> guanidinoacetic acid + Ornithine in the cytosol. Glycine Amidinotransferase, Cytosolic (EC 2.1.4.1), encoded by Eggerthella_lenta_RC46F.CDS.2647_CDS or Eggerthella_lenta_RC46F.CDS.2647.
- Carbamoyl phosphate + Ornithine <=> L-citrulline + proton + hydrogenphosphate in the cytosol. ornithine carbamoyltransferase (EC 2.1.3.3), encoded by Eggerthella_lenta_RC46F.CDS.1860_CDS or Eggerthella_lenta_RC46F.CDS.1517 or Eggerthella_lenta_RC46F.CDS.2940 or Eggerthella_lenta_RC46F.CDS.2940_CDS or Eggerthella_lenta_RC46F.CDS.1860 or Eggerthella_lenta_RC46F.CDS.1517_CDS.
- proton + Ornithine => Carbon dioxide + Putrescine in the cytosol. Ornithine Decarboxylase (EC 4.1.1.17), encoded by Eggerthella_lenta_RC46F.CDS.1565 or Eggerthella_lenta_RC46F.CDS.1565_CDS or Eggerthella_lenta_RC46F.CDS.1808 or Eggerthella_lenta_RC46F.CDS.1808_CDS.